One subsystem of EMBL GEMs Xenophilus azovorans DSM 13620, a genome-scale metabolic model of Xenophilus azovorans DSM 13620: 142 reactions and 136 genes.
The model file names no subsystems; reactions are grouped by the subsystem or pathway that their identifiers have in BiGG, VMH, KEGG or MetaCyc, so a group may be only a fragment of its pathway.

- Apoprotein + CoA -> Acyl carrier protein + H+ + Adenosine 3',5'-bisphosphate in the cytosol. Acyl-carrier protein synthase (EC 2.7.8.7), encoded by WP_038208347.1 or WP_051953644.1.
- 4-amino-4-deoxychorismate -> 4-Aminobenzoate + H+ + Pyruvate in the cytosol. 4-aminobenzoate synthase (EC 4.1.3.38), encoded by WP_038216641.1.
- 4-Aminobenzoate + 6-hydroxymethyl-dihydropterin pyrophosphate -> Dihydropteroate + Diphosphate in the cytosol. Dihydropteroate synthase (EC 2.5.1.15), encoded by WP_051953499.1.
- ATP + Dihydropteroate + L-Glutamate -> ADP + 7,8-Dihydrofolate + H+ + Phosphate in the cytosol. Dihydrofolate synthase (EC 6.3.2.17), encoded by WP_038212222.1.
- 7,8-Dihydrofolate + H+ + NADPH <-> NADP+ + 5,6,7,8-Tetrahydrofolate in the cytosol. Dihydrofolate reductase (EC 1.5.1.3), encoded by WP_038210569.1 or WP_038213349.1.
- Glyceraldehyde 3-phosphate + H+ + Pyruvate -> CO2 + 1-deoxy-D-xylulose 5-phosphate in the cytosol. 1-deoxy-D-xylulose 5-phosphate synthase (EC 2.2.1.7), encoded by WP_038205205.1.
- 1-deoxy-D-xylulose 5-phosphate + H+ + NADPH -> 2-C-methyl-D-erythritol 4-phosphate + NADP+ in the cytosol. 1-deoxy-D-xylulose reductoisomerase (EC 1.1.1.267), encoded by WP_038210377.1.
- 2-C-methyl-D-erythritol 4-phosphate + CTP + H+ -> 4-(cytidine 5'-diphospho)-2-C-methyl-D-erythritol + Diphosphate in the cytosol. 2-C-methyl-D-erythritol 4-phosphate cytidylyltransferase (EC 2.7.7.60), encoded by WP_038210415.1.
- 4-(cytidine 5'-diphospho)-2-C-methyl-D-erythritol + ATP -> 2-phospho-4-(cytidine 5'-diphospho)-2-C-methyl-D-erythritol + ADP + H+ in the cytosol. 4-(cytidine 5'-diphospho)-2-C-methyl-D-erythritol kinase (EC 2.7.1.148), encoded by WP_038206721.1.
- 2-phospho-4-(cytidine 5'-diphospho)-2-C-methyl-D-erythritol -> 2-C-methyl-D-erythritol 2,4-cyclodiphosphate + CMP in the cytosol. 2-C-methyl-D-erythritol 2,4-cyclodiphosphate synthase (EC 4.6.1.12), encoded by WP_038210413.1.
- 2-C-methyl-D-erythritol 2,4-cyclodiphosphate + NADH -> 1-hydroxy-2-methyl-2-(E)-butenyl 4-diphosphate + H2O + NAD+ in the cytosol. 2C-methyl-D-erythritol 2,4 cyclodiphosphate dehydratase, encoded by WP_038210298.1 or WP_038211403.1.
- H+ + 1-hydroxy-2-methyl-2-(E)-butenyl 4-diphosphate + NADH -> Dimethylallyl diphosphate + H2O + NAD+ in the cytosol. 1-hydroxy-2-methyl-2-(E)-butenyl 4-diphosphate reductase (dmpp) (EC 1.17.1.2), encoded by WP_038203136.1 or WP_038205565.1.
- Dimethylallyl diphosphate + Isopentenyl diphosphate -> Geranyl diphosphate + Diphosphate in the cytosol. Dimethylallyltranstransferase (EC 2.5.1.1), encoded by WP_038205191.1.
- Geranyl diphosphate + Isopentenyl diphosphate -> Farnesyl diphosphate + Diphosphate in the cytosol. Geranyltranstransferase (EC 2.5.1.10), encoded by WP_038201251.1 or WP_038205191.1.
- Farnesyl diphosphate + H2O + Protoheme -> Heme O + Diphosphate in the cytosol. Heme O synthase (EC 2.5.1.-), encoded by WP_038206944.1.
- Farnesyl diphosphate + 5 Isopentenyl diphosphate -> All-trans-Octaprenyl diphosphate + 5 Diphosphate in the cytosol. Octaprenyl pyrophosphate synthase (EC 2.5.1.90), encoded by WP_084217093.1.
- 1,4-Dihydroxy-2-naphthoate + All-trans-Octaprenyl diphosphate -> 2-Demethylmenaquinone 8 + CO2 + H+ + Diphosphate in the cytosol. 1,4-dihydroxy-2-naphthoate octaprenyltransferase, no gene assigned.
- 2-Demethylmenaquinone 8 + S-Adenosyl-L-methionine -> S-Adenosyl-L-homocysteine + H+ + Menaquinone 8 in the cytosol. S-adenosylmethione:2-demethylmenaquinone methyltransferase, encoded by WP_038209753.1.
- L-Aspartate + Menaquinone 8 -> H+ + Iminoaspartate + Menaquinol 8 in the cytosol. L-aspartate oxidase, encoded by WP_038211408.1.
- Dihydroxyacetone phosphate + Iminoaspartate -> 2 H2O + Phosphate + Quinolinate in the cytosol. Quinolinate synthase (EC 2.5.1.72), encoded by WP_038211411.1.
- 2 H+ + 5-Phospho-alpha-D-ribose 1-diphosphate + Quinolinate -> CO2 + Nicotinate D-ribonucleotide + Diphosphate in the cytosol. Nicotinate-nucleotide diphosphorylase (carboxylating) (EC 2.4.2.19), encoded by WP_038201843.1 or WP_038211413.1.
- 4-Hydroxybenzoate + All-trans-Octaprenyl diphosphate -> 3-Octaprenyl-4-hydroxybenzoate + Diphosphate in the cytosol. Hydroxybenzoate octaprenyltransferase (EC 2.5.1.39), encoded by WP_038201996.1.
- 3-Octaprenyl-4-hydroxybenzoate + H+ -> 2-Octaprenylphenol + CO2 in the cytosol. Octaprenyl-hydroxybenzoate decarboxylase (EC 4.1.1.98), no gene assigned.
- 2-Octaprenylphenol + 0.5 O2 -> 2-Octaprenyl-6-hydroxyphenol in the cytosol. 2-Octaprenylphenol hydroxylase, encoded by WP_038210903.1.
- Farnesyl diphosphate + 8 Isopentenyl diphosphate -> 8 Diphosphate + Undecaprenyl diphosphate in the cytosol. Undecaprenyl diphosphate synthase (EC 2.5.1, 2.5.1.31, 2.5.1.), encoded by WP_038210379.1.
- H+ + 1-hydroxy-2-methyl-2-(E)-butenyl 4-diphosphate + NADH -> H2O + Isopentenyl diphosphate + NAD+ in the cytosol. 1-hydroxy-2-methyl-2-(E)-butenyl 4-diphosphate reductase (ipdp) (EC 1.17.1.2), encoded by WP_038203136.1 or WP_038205565.1.
- 1-deoxy-D-xylulose 5-phosphate + NAD+ + O-Phospho-4-hydroxy-L-threonine -> CO2 + H+ + 2 H2O + NADH + Pyridoxine 5'-phosphate + Phosphate in the cytosol. Pyridoxine 5'-phosphate synthase, encoded by WP_038213871.1.
- O2 + Pyridoxine 5'-phosphate -> Hydrogen peroxide + Pyridoxal 5'-phosphate in the cytosol. Pyridoxine 5'-phosphate oxidase (EC 1.4.3.5), encoded by WP_038210394.1 or WP_084216893.1.
- D-Alanine + Pyridoxal 5'-phosphate -> Pyridoxamine 5'-phosphate + Pyruvate in the cytosol. D-alanine transaminase, encoded by WP_038218515.1.
- H2O + Pyridoxamine 5'-phosphate -> Phosphate + Pyridoxamine in the cytosol. Hypothetical enyme (EC 3.1.3.74), no gene assigned.
- H2O + O2 + Pyridoxamine 5'-phosphate -> Hydrogen peroxide + Ammonium + Pyridoxal 5'-phosphate in the cytosol. Pyridoxamine 5'-phosphate oxidase (EC 1.4.3.5), encoded by WP_038210394.1 or WP_084216893.1.
- L-Alanine + Pyridoxal 5'-phosphate -> Pyridoxamine 5'-phosphate + Pyruvate in the cytosol. Alanine transaminase, encoded by WP_038218515.1.
- ATP + L-Cysteine + 1-deoxy-D-xylulose 5-phosphate + L-Tyrosine -> 4-Methyl-5-(2-phosphoethyl)-thiazole + L-Alanine + AMP + CO2 + H+ + H2O + Diphosphate + 4-Hydroxy-benzyl alcohol in the cytosol. Thiazole phosphate synthesis, encoded by WP_038203922.1 or WP_038215937.1 or WP_084217436.1.
- 2-Methyl-4-amino-5-hydroxymethylpyrimidine diphosphate + 4-Methyl-5-(2-phosphoethyl)-thiazole + H+ -> Diphosphate + Thiamin monophosphate in the cytosol. Thiamine-phosphate diphosphorylase (EC 2.5.1.3), encoded by WP_038215946.1 or WP_038217196.1.
- ATP + Thiamin monophosphate -> ADP + Thiamine diphosphate in the cytosol. Thiamine-phosphate kinase (EC 2.7.4.16), encoded by WP_038203357.1 or WP_038203922.1 or WP_038211106.1.
- H2O + Thiamine diphosphate -> H+ + Phosphate + Thiamin monophosphate in the cytosol. Thiamin pyrophosphatase (EC 3.6.1.15), encoded by WP_038200350.1.
- 2-Demethylmenaquinol 8 + S-Adenosyl-L-methionine -> S-Adenosyl-L-homocysteine + H+ + Menaquinol 8 in the cytosol. S-adenosylmethione:2-demthylmenaquinole methyltransferase (menaquinone 8) (EC 2.1.1.163), encoded by WP_038202547.1 or WP_038209753.1.
- 5-amino-1-(5-phospho-D-ribosyl)imidazole + H2O -> 4-Amino-2-methyl-5-phosphomethylpyrimidine + 2 Formate + 4 H+ in the cytosol. 4-amino-2-methyl-5-phosphomethylpyrimidine synthetase, encoded by WP_038212858.1.
- 4-Amino-2-methyl-5-phosphomethylpyrimidine + ATP -> 2-Methyl-4-amino-5-hydroxymethylpyrimidine diphosphate + ADP in the cytosol. Phosphomethylpyrimidine kinase (EC 2.7.4.7), encoded by WP_038207848.1 or WP_038215946.1.
- 2-Methyl-4-amino-5-hydroxymethylpyrimidine diphosphate + H2O -> 4-Amino-2-methyl-5-phosphomethylpyrimidine + H+ + Phosphate in the cytosol. 2-Methyl-4-amino-5-hydroxymethylpyrimidine diphosphatase, encoded by WP_038200350.1.
- 5-amino-1-(5-phospho-D-ribosyl)imidazole + H2O + NAD+ -> 4-Amino-2-methyl-5-phosphomethylpyrimidine + 2 Formate + 3 H+ + NADH in the cytosol. 4-amino-2-methyl-5-phosphomethylpyrimidine synthetase, encoded by WP_038212858.1.
- L-Aspartate + H+ -> Beta-Alanine + CO2 in the cytosol. Aspartate 1-decarboxylase (EC 4.1.1.15), encoded by WP_038211407.1.
- Beta-Alanine + ATP + (R)-Pantoate -> AMP + H+ + (R)-Pantothenate + Diphosphate in the cytosol. Pantothenate synthase (EC 6.3.2.1), encoded by WP_038211405.1.
- ATP + (R)-Pantothenate -> D-4'-Phosphopantothenate + ADP + H+ in the cytosol. Pantothenate kinase (EC 2.7.1.33), encoded by WP_038211329.1.
- D-4'-Phosphopantothenate + CTP + L-Cysteine -> N-((R)-4-Phosphopantothenoyl)-L-cysteine + CMP + H+ + Diphosphate in the cytosol. Phosphopantothenate-cysteine ligase (EC 6.3.2.5), encoded by WP_038207637.1.
- N-((R)-4-Phosphopantothenoyl)-L-cysteine + H+ -> CO2 + Pantetheine 4'-phosphate in the cytosol. Phosphopantothenoylcysteine decarboxylase (EC 4.1.1.36), encoded by WP_038207637.1.
- ATP + H+ + Pantetheine 4'-phosphate -> Dephospho-CoA + Diphosphate in the cytosol. Pantetheine-phosphate adenylyltransferase (EC 2.7.7.3), encoded by WP_038206910.1.
- ATP + Dephospho-CoA -> ADP + CoA + H+ in the cytosol. Dephospho-CoA kinase (EC 2.7.1.24), encoded by WP_038209646.1.
- L-Aspartate + Ubiquinone-8 -> H+ + Iminoaspartate + Ubiquinol-8 in the cytosol. L-aspartate oxidase, encoded by WP_038211408.1.
- L-Aspartate + Fumarate -> H+ + Iminoaspartate + Succinate in the cytosol. L-aspartate oxidase (EC 1.5.99), encoded by WP_038211408.1.
- L-Aspartate + O2 -> H+ + Hydrogen peroxide + Iminoaspartate in the cytosol. L-aspartate oxidase (EC 1.4.3.16), encoded by WP_038211408.1.
- L-Cysteine + Dethiobiotin -> L-Alanine + Biotin + 2 H+ in the cytosol. Biotin synthase (ala-L producing), encoded by WP_038218468.1.
- Dethiobiotin + 2 Sulfur <-> Biotin + Hydrogen sulfide in the cytosol. Biotin synthase (EC 2.8.1.6), no gene assigned.
- S-Adenosyl-L-methionine + Dethiobiotin + Sulfur -> Biotin + 5'-Deoxyadenosine + H+ + L-Methionine in the cytosol. Biotin synthase (EC 2.8.1.6), encoded by WP_038218468.1.
- 5'-Deoxyadenosine + H2O -> 5'-deoxyribose + Adenine in the cytosol. 5'-deoxyadenosine nuclosidase, encoded by WP_038200516.1.
- ATP + Cobinamide + H+ <-> Adenosyl cobinamide + Inorganic triphosphate in the cytosol. Cobinamide adenyltransferase (EC 2.5.1.17), encoded by WP_038204763.1.
- ATP + Cob(I)alamin + H+ <-> Adenosylcobalamin + Inorganic triphosphate in the cytosol. Cob(I)alamin adenosyltransferase (EC 2.5.1.17), encoded by WP_038204763.1.
- ATP + Cobinamide + H2O -> Adenosyl cobinamide + Phosphate + Diphosphate in the cytosol. Cobinamide adenyltransferase, encoded by WP_038204763.1.
- ATP + Cob(I)alamin + H2O -> Adenosylcobalamin + Phosphate + Diphosphate in the cytosol. Cob(I)alamin adenosyltransferase (EC 2.5.1.17), encoded by WP_038204763.1.
- GTP + H2O -> Cyclic pyranopterin monophosphate + Diphosphate in the cytosol. Cyclic pyranopterin monophosphate synthase (EC 4.1.99.18), encoded by WP_038200384.1 and WP_038215846.1.
- Cyclic pyranopterin monophosphate + Cu2+ + 2 MoaD Protein with thiocarboxylate -> 5 H+ + 2 MoaD Protein with carboxylate + Molybdopterin in the cytosol. Molybdopterin synthase, encoded by WP_038201043.1 and WP_038201052.1.
- ATP + H+ + MoaD Protein with carboxylate -> MoaD Protein with bound AMP + Diphosphate in the cytosol. Molybdopterin synthase sulfurylase, encoded by WP_038210888.1.
- IscS with bound sulfur + MoaD Protein with bound AMP + NADH -> AMP + IscS sulfur acceptor protein + MoaD Protein with thiocarboxylate + NAD+ in the cytosol. MoaD sulfuration (nadh, assumed), encoded by WP_038201043.1 and WP_038210191.1.
- L-Cysteine + IscS sulfur acceptor protein -> L-Alanine + IscS with bound sulfur in the cytosol. ISC Cysteine desulfuration, encoded by WP_038210191.1.
- [2Fe-1S] desulfurated iron-sulfur cluster + IscS with bound sulfur + IscU scaffold protein -> 4 H+ + IscS sulfur acceptor protein + IscU with bound [2Fe-2S] cluster in the cytosol. ISC [2Fe-2S] regeneration, encoded by WP_038210191.1 and WP_038210194.1.
- FADH2 + 2 Fe2+ + 2 IscS with bound sulfur + IscU with bound [2Fe-2S] cluster -> FAD + 6 H+ + 2 IscS sulfur acceptor protein + IscU with two bound [2Fe-2S] clusters in the cytosol. ISC [2Fe-2S] Synthesis II, encoded by WP_038208813.1 and WP_038210191.1 and WP_038210194.1.
- FADH2 + 2 H+ + IscU with two bound [2Fe-2S] clusters -> FAD + IscU with bound [4Fe-4S] cluster in the cytosol. ISC [4Fe-4S] Reduction, encoded by WP_038210194.1.
- 4 H+ + IscU with bound [4Fe-4S] cluster -> [4Fe-4S] iron-sulfur cluster + IscU scaffold protein in the cytosol. ISC [4Fe-4S] Transfer, encoded by WP_038210194.1 and WP_038210196.1.
- 2 [4Fe-4S] iron-sulfur cluster + 2 H+ + Hydrogen peroxide -> 2 [3Fe-4S] damaged iron-sulfur cluster + 2 Fe3+ + 2 H2O in the cytosol. Iron-sulfur cluster damage (peroxide, spontaneous), spontaneous (no gene).
- [3Fe-4S] damaged iron-sulfur cluster + Fe2+ -> [4Fe-4S] iron-sulfur cluster in the cytosol. Iron-sulfur cluster repair, encoded by WP_038203850.1.
- [4Fe-4S] iron-sulfur cluster + 2 S-Adenosyl-L-methionine + H+ + NAD+ + Octanoate (protein bound) -> [2Fe-2S] iron-sulfur cluster + 2 5'-Deoxyadenosine + 2 Fe2+ + Lipoate (protein bound) + 2 L-Methionine + NADH in the cytosol. Lipoate synthase, encoded by WP_038200337.1.
- [2Fe-2S] iron-sulfur cluster + S-Adenosyl-L-methionine + Dethiobiotin -> [2Fe-1S] desulfurated iron-sulfur cluster + Biotin + 5'-Deoxyadenosine + H+ + L-Methionine in the cytosol. Biotin synthase, encoded by WP_038218468.1.
- Fe2+ + Protoporphyrin -> 2 H+ + Protoheme in the cytosol. Ferrochelatase (EC 4.99.1.1), encoded by WP_038201239.1.
- 4 H+ + IscU with bound [2Fe-2S] cluster -> [2Fe-2S] iron-sulfur cluster + IscU scaffold protein in the cytosol. ISC [2Fe-2S] Transfer, encoded by WP_038210194.1 and WP_038210196.1.
- ATP + H+ + Molybdopterin -> Adenylated molybdopterin + Diphosphate in the cytosol. Molybdopterin adenylyltransferase (EC 2.7.7.75), encoded by WP_038213311.1.
- Molybdenum cofactor + Adenylated molybdopterin -> AMP + Bis-molybdenum cofactor + Cu2+ in the cytosol. Bis-molybdenum cofactor synthase, encoded by WP_038201040.1.
- Bis-molybdenum cofactor + GTP + H+ -> Bis-molybdopterin mono-guanine dinucleotide + Diphosphate in the cytosol. Bis-molybdopterin guanine dinucleotide synthase (single GDP), encoded by WP_038201036.1 or WP_038210145.1 or WP_051954056.1 or (WP_038201036.1 and WP_051954056.1).
- Bis-molybdopterin mono-guanine dinucleotide + GTP + H+ -> Bis-molybdopterin guanine dinucleotide + Diphosphate in the cytosol. Bis-molybdopterin guanine dinucleotide synthase, encoded by WP_038201036.1 or WP_038210145.1 or WP_051954056.1 or (WP_038201036.1 and WP_051954056.1).
- 2 H+ + Molybdate + Adenylated molybdopterin -> AMP + Cu2+ + H2O + Molybdenum cofactor in the cytosol. Molybdenum cofactor synthase, encoded by WP_038201040.1.
- D-Ribulose 5-phosphate -> 3,4-dihydroxy-2-butanone 4-phosphate + Formate + H+ in the cytosol. 3,4-Dihydroxy-2-butanone-4-phosphate synthase (EC 4.1.99.12), encoded by WP_038209079.1 or WP_038218496.1.
- 4-(1-D-Ribitylamino)-5-aminouracil + 3,4-dihydroxy-2-butanone 4-phosphate -> 6,7-Dimethyl-8-(1-D-ribityl)lumazine + 2 H2O + Phosphate in the cytosol. Riboflavin synthase (EC 2.5.1.78), encoded by WP_038201109.1 or WP_038218494.1 or (WP_038218494.1 and WP_038218503.1).
- 2 6,7-Dimethyl-8-(1-D-ribityl)lumazine -> 4-(1-D-Ribitylamino)-5-aminouracil + Riboflavin in the cytosol. Riboflavin synthase (EC 2.5.1.9), encoded by WP_038218494.1 or WP_038218503.1 or (WP_038218494.1 and WP_038218503.1).
- ATP + Riboflavin -> ADP + FMN + H+ in the cytosol. Riboflavin kinase (EC 2.7.1.26), encoded by WP_038206879.1 or WP_038216131.1.
- ATP + FMN + H+ -> FAD + Diphosphate in the cytosol. FMN adenylyltransferase (EC 2.7.7.2), encoded by WP_038206879.1.
- FMN + H+ + NADH -> Reduced FMN + NAD+ in the cytosol. FMN reductase (EC 1.5.1.42), encoded by WP_038201659.1 or WP_038216266.1 or WP_038217124.1.
- FMN + H+ + NADPH -> Reduced FMN + NADP+ in the cytosol. FMN reductase (EC 1.5.1.39), encoded by WP_038216266.1 or WP_038217124.1.
- H+ + O-Succinylbenzoyl-CoA -> 1,4-dihydroxy-2-napthoyl-CoA + H2O in the cytosol. 1,4-dihydroxy-2-napthoyl-CoA synthase, encoded by WP_038200712.1.
- 1,4-dihydroxy-2-napthoyl-CoA + H2O -> CoA + 1,4-Dihydroxy-2-naphthoate + H+ in the cytosol. 1,4-dihydroxy-2-napthoyl-CoA thioesterase, encoded by WP_051954126.1.
- ATP + 1-deoxy-D-xylulose -> ADP + 1-deoxy-D-xylulose 5-phosphate + H+ in the cytosol. 1-Deoxy-D-xylulose kinase (EC 2.7.1), encoded by WP_038200315.1.
- D-Erythrose 4-phosphate + H2O + NAD+ <-> 4-Phospho-D-erythronate + 2 H+ + NADH in the cytosol. Erythrose 4-phosphate dehydrogenase (EC 1.2.1.72), encoded by WP_038200367.1.
- 4-Phospho-D-erythronate + NAD+ <-> H+ + NADH + 2-Oxo-3-hydroxy-4-phosphobutanoate in the cytosol. Erythronate 4-phosphate (4per) dehydrogenase (EC 1.1.1.290), no gene assigned.
- L-Glutamate + 2-Oxo-3-hydroxy-4-phosphobutanoate <-> 2-Oxoglutarate + O-Phospho-4-hydroxy-L-threonine in the cytosol. O-Phospho-4-hydroxy-L-threonine:2-oxoglutarate aminotransferase (EC 2.6.1.52), encoded by WP_051953201.1.
- ATP + GDP -> AMP + H+ + Guanosine 3',5'-bis(diphosphate) in the cytosol. GDP diphosphokinase (EC 2.7.6.5), encoded by WP_038206662.1 or WP_038210401.1.
- H2O + Guanosine 3',5'-bis(diphosphate) -> GDP + Diphosphate in the cytosol. Guanosine-3',5'-bis(diphosphate) 3'-diphosphatase (EC 3.1.7.2), encoded by WP_038206662.1.
- ATP + L-Cysteine + L-Glutamate -> ADP + Gamma-L-Glutamyl-L-cysteine + H+ + Phosphate in the cytosol. Gamma-glutamylcysteine synthetase (EC 6.3.2.2), encoded by WP_038203238.1.
- ATP + Gamma-L-Glutamyl-L-cysteine + Glycine -> ADP + Reduced glutathione + H+ + Phosphate in the cytosol. Glutathione synthetase (EC 6.3.2.3), encoded by WP_038203761.1.
- Formaldehyde + Reduced glutathione <-> Hydroxymethylglutathione in the cytosol. Formaldehyde glutathione ligase (spontaneous) (EC 4.4.1.22), spontaneous (no gene).
- Hydroxymethylglutathione + NAD+ <-> S-Formylglutathione + H+ + NADH in the cytosol. Formaldehyde dehydrogenase (EC 1.1.1, 1.1.1.284), encoded by WP_038206174.1 or WP_051954072.1.
- S-Formylglutathione + H2O -> Formate + Reduced glutathione + H+ in the cytosol. S-Formylglutathione hydralase (EC 3.1.2.12), encoded by WP_038206180.1.
- Oxidized glutathione + H+ + NADPH <-> 2 Reduced glutathione + NADP+ in the cytosol. Glutathione oxidoreductase (EC 1.8.1.7), encoded by WP_051953770.1.
- Reduced glutathione + H2O -> Cys-Gly + L-Glutamate in the periplasm. Glutathione hydralase (periplasmic) (EC 3.4.19, 3.4.19.13), encoded by WP_038217768.1.
- GTP + H2O -> 2-Amino-4-hydroxy-6-(erythro-1,2,3-trihydroxypropyl)dihydropteridine triphosphate + Formate + H+ in the cytosol. GTP cyclohydrolase I (EC 3.5.4.16), encoded by WP_038210930.1.
- 2-Amino-4-hydroxy-6-(erythro-1,2,3-trihydroxypropyl)dihydropteridine triphosphate + H2O -> Dihydroneopterin monophosphate + H+ + Diphosphate in the cytosol. Dihydroneopterin triphosphate pyrophosphatase (EC 3.6.1.67), encoded by WP_009518529.1 or WP_038204804.1 or WP_038209635.1 or WP_038209673.1 or WP_038210894.1 or WP_038218076.1.
- Dihydroneopterin monophosphate + H2O -> Dihydroneopterin + Phosphate in the cytosol. Dihydroneopterin monophosphate dephosphorylase (EC 3.6.1.-), encoded by WP_009518529.1 or WP_038204804.1 or WP_038209673.1 or WP_038218076.1 or WP_051953864.1.
- Dihydroneopterin <-> 6-hydroxymethyl dihydropterin + Glycolaldehyde in the cytosol. Dihydroneopterin aldolase reversible (EC 4.1.2.25), encoded by WP_038210567.1.
- 6-hydroxymethyl dihydropterin + ATP -> 6-hydroxymethyl-dihydropterin pyrophosphate + AMP + H+ in the cytosol. 6-hydroxymethyl-dihydropterin pyrophosphokinase (EC 2.7.6.3), encoded by WP_038217800.1.
- GTP + 3 H2O -> 2,5-Diamino-6-(ribosylamino)-4-(3H)-pyrimidinone 5'-phosphate + Formate + 2 H+ + Diphosphate in the cytosol. GTP cyclohydrolase II (25drapp) (EC 3.5.4.25), no gene assigned.
- 2,5-Diamino-6-(ribosylamino)-4-(3H)-pyrimidinone 5'-phosphate + H+ + H2O -> 5-Amino-6-(5'-phosphoribosylamino)uracil + Ammonium in the cytosol. Diaminohydroxyphosphoribosylaminopryrimidine deaminase (25drapp) (EC 3.5.4.26), encoded by WP_038218505.1 or WP_051953050.1.
- 5-Amino-6-(5'-phosphoribosylamino)uracil + H+ + NADPH -> 5-Amino-6-(5'-phosphoribitylamino)uracil + NADP+ in the cytosol. 5-amino-6-(5-phosphoribosylamino)uracil reductase (EC 1.1.1.193), encoded by WP_038218505.1 or WP_051953050.1.
- 5-Amino-6-(5'-phosphoribitylamino)uracil + H2O -> 4-(1-D-Ribitylamino)-5-aminouracil + Phosphate in the cytosol. Pyrimidine phosphatase (EC 3.1.3.-), no gene assigned.
- ATP + GTP -> AMP + Guanosine 3'-diphosphate 5'-triphosphate + H+ in the cytosol. GTP diphosphokinase (EC 2.7.6.5), encoded by WP_038210401.1.
- Guanosine 3'-diphosphate 5'-triphosphate + H2O -> GTP + Diphosphate in the cytosol. Guanosine 3'-diphosphate 5'-triphosphate 3'-diphosphatase (EC 3.1.7.2), encoded by WP_038206662.1.
- Guanosine 3'-diphosphate 5'-triphosphate + H2O -> H+ + Phosphate + Guanosine 3',5'-bis(diphosphate) in the cytosol. Guanosine-5'-triphosphate,3'-diphosphate diphosphatase (EC 3.6.1.40), encoded by WP_038215766.1.
- 4-Amino-5-hydroxymethyl-2-methylpyrimidine + ATP -> 4-Amino-2-methyl-5-phosphomethylpyrimidine + ADP + H+ in the cytosol. Hydroxymethylpyrimidine kinase (ATP) (EC 2.7.1.49), encoded by WP_038207848.1 or WP_038215946.1.
- Chorismate <-> Isochorismate in the cytosol. Isochorismate synthase (EC 5.4.4.2), no gene assigned.
- H2O + Isochorismate -> 2,3-Dihydro-2,3-dihydroxybenzoate + Pyruvate in the cytosol. Isochorismatase (EC 3.3.2.1), encoded by WP_038218339.1.
- 2,3-Dihydro-2,3-dihydroxybenzoate + NAD+ <-> 2,3-Dihydroxybenzoate + H+ + NADH in the cytosol. 2,3-dihydro-2,3-dihydroxybenzoate dehydrogenase (EC 1.3.1.28), encoded by WP_038201295.1.
- 2,3-Dihydroxybenzoate + ATP + H+ -> (2,3-Dihydroxybenzoyl)adenylate + Diphosphate in the cytosol. 2,3-dihydroxybenzoate adenylate synthase (EC 2.7.7.58), encoded by WP_038201301.1.
- 3 (2,3-Dihydroxybenzoyl)adenylate + 3 L-seryl-AMP -> 6 AMP + Enterochelin + 6 H+ in the cytosol. Enterochelin synthase, no gene assigned.
- H+ + Octanoyl-ACP (n-C8:0ACP) -> Acyl carrier protein + Octanoate (protein bound) in the cytosol. Lipoyl(octanoyl) transferase, encoded by WP_038200507.1.
- 3-Methyl-2-oxobutanoate + H2O + 5,10-Methylenetetrahydrofolate -> 2-Dehydropantoate + 5,6,7,8-Tetrahydrofolate in the cytosol. 3-methyl-2-oxobutanoate hydroxymethyltransferase (EC 2.1.2.11), encoded by WP_038211406.1.
- 2-Dehydropantoate + H+ + NADPH -> NADP+ + (R)-Pantoate in the cytosol. 2-dehydropantoate 2-reductase (EC 1.1.1.169), encoded by WP_038218132.1.
- H2O + NAD+ -> AMP + 2 H+ + NMN in the cytosol. NAD diphosphatase (EC 3.6.1.9), encoded by WP_038206788.1 or WP_038216404.1.
- ATP + H+ + NMN -> NAD+ + Diphosphate in the cytosol. Nicotinamide-nucleotide adenylyltransferase (EC 2.7.7.18), encoded by WP_038216001.1.
- ATP + NAD+ -> ADP + H+ + NADP+ in the cytosol. NAD kinase (EC 2.7.1.23), encoded by WP_038206704.1.
- H2O + NAD+ -> ADPribose + H+ + Nicotinamide in the cytosol. NAD nucleosidase (EC 3.5.1.-), no gene assigned.
- H2O + Nicotinamide -> Nicotinate + Ammonium in the cytosol. Nicotinamidase (EC 3.5.1.19), encoded by WP_038209541.1 or WP_038216719.1 or WP_038217958.1 or WP_038218339.1.
- ATP + H2O + Nicotinate + 5-Phospho-alpha-D-ribose 1-diphosphate -> ADP + Nicotinate D-ribonucleotide + Phosphate + Diphosphate in the cytosol. Nicotinic acid mononucleotide pyrophosphorylase (EC 6.3.4.21), encoded by WP_038209349.1 or WP_038212135.1.
- O-Succinylbenzoyl-CoA -> CoA + 1,4-Dihydroxy-2-naphthoate in the cytosol. Naphthoate synthase (EC 4.1.3.36), encoded by WP_038200712.1.
- ATP + Pyridoxal -> ADP + H+ + Pyridoxal 5'-phosphate in the cytosol. Pyridoxal kinase (EC 2.7.1.35), no gene assigned.
- ATP + N Ribosylnicotinamide C11H15N2O5 -> ADP + H+ + NMN in the cytosol. Ribosylnicotinamide kinase (EC 2.7.1.22), encoded by WP_038216068.1.
- ATP + H+ + L-Serine <-> Diphosphate + L-seryl-AMP in the cytosol. (L-seryl)adenylate synthase, no gene assigned.
- Coproporphyrinogen III + 2 H+ + O2 -> 2 CO2 + 2 H2O + Protoporphyrinogen IX in the cytosol. Coproporphyrinogen oxidase (O2 required) (EC 1.3.3.3), encoded by WP_038208955.1.
- 1.5 O2 + Protoporphyrinogen IX -> 3 H2O + Protoporphyrin in the cytosol. Protoporphyrinogen oxidase (aerobic) (EC 1.3.3.4), encoded by WP_038209711.1 or WP_038209936.1 or WP_038210706.1.
- 2 S-Adenosyl-L-methionine + Coproporphyrinogen III -> 2 CO2 + 2 5'-Deoxyadenosine + 2 L-Methionine + Protoporphyrinogen IX in the cytosol. Oxygen Independent coproporphyrinogen-III oxidase (EC 1.3.99.22), encoded by WP_084216944.1 or WP_084216981.1.
- L-Glutamate 1-semialdehyde <-> 5-Amino-4-oxopentanoate in the cytosol. Glutamate-1-semialdehyde aminotransferase (EC 5.4.3.8), encoded by WP_038207846.1.
- 2 5-Amino-4-oxopentanoate -> H+ + 2 H2O + Porphobilinogen in the cytosol. Porphobilinogen synthase (EC 4.2.1.24), encoded by WP_038210707.1.
- H2O + 4 Porphobilinogen -> Hydroxymethylbilane + 4 Ammonium in the cytosol. Hydroxymethylbilane synthase (EC 4.3.1.8), encoded by WP_038208566.1.
- Hydroxymethylbilane -> H2O + Uroporphyrinogen III in the cytosol. Uroporphyrinogen-III synthase (EC 4.2.1.75), encoded by WP_038208239.1.
- 4 H+ + Uroporphyrinogen III -> 4 CO2 + Coproporphyrinogen III in the cytosol. Uroporphyrinogen decarboxylase (uroporphyrinogen III) (EC 4.1.1.37), encoded by WP_038211500.1.
- L-Glutamyl-tRNA(Glu) + H+ + NADPH -> L-Glutamate 1-semialdehyde + NADP+ + TRNA (Glu) in the cytosol. Glutamyl-tRNA reductase (EC 1.2.1.70), encoded by WP_038209715.1.
- ATP + L-Glutamate + TRNA (Glu) -> AMP + L-Glutamyl-tRNA(Glu) + Diphosphate in the cytosol. Glutamyl-tRNA synthetase (EC 6.1.1.24), encoded by WP_038209939.1 or WP_038212229.1.

Subsystem: Cofactor and Prosthetic Group Biosynthesis